Organism: Zea mays CML247
Source: MaizeGDB_E2P2_CML247 E2P2 pathway table (computationally predicted pathway/genome database)

Steps:
1. α-D-galactopyranose + ATP => H+ + α-D-galactose 1-phosphate + ADP (EC 2.7.1.6)
   enzyme: galactokinase, encoded by Zm00023ab065430
2. H+ + α-D-galactose 1-phosphate + UTP => UDP-α-D-galactose + diphosphate (EC 2.7.7.10, 2.7.7.64)
   enzyme: UTP--hexose-1-phosphate uridylyltransferase, encoded by Zm00023ab233110, Zm00023ab244260, Zm00023ab281550, Zm00023ab294200, Zm00023ab386210
3. UDP-α-D-galactose <=> UDP-α-D-glucose (EC 5.1.3.2)
   enzyme: UDP-glucose 4-epimerase, encoded by Zm00023ab017700, Zm00023ab044320, Zm00023ab101090, Zm00023ab319470, Zm00023ab328770

Genes (11): Zm00023ab065430, Zm00023ab233110, Zm00023ab244260, Zm00023ab281550, Zm00023ab294200, Zm00023ab386210, Zm00023ab017700, Zm00023ab044320, Zm00023ab101090, Zm00023ab319470, Zm00023ab328770

Pathway name: D-galactose detoxification

Identifier: PWY-3821
Synonyms: UDP-D-galatose biosynthesis (from D-galactose)
Pathway class: Detoxification
Linked pathways: UDP-α-D-glucose -> UDP-α-D-xylose biosynthesis -> sucrose biosynthesis I (from photosynthesis)
Evidence in the reference record: computational

Summary (from the reference record of this pathway):
Even at low concentrations, free galactose and its derivatives are toxic to plants. This has been shown to be due to the inhibition of incorporation of glucose into cellulose, which in turns results in an inhibition of elongation of growth. However the molecular basis galactose toxicity is unclear. Feeding inhibitory concentrations of external galactose to intact roots is linked to an increase in galactose-1-phosphate but a decrease of UDP-galactose. It was shown that galactose-1-phosphate can act as a competitive inhibitor of UTP:glucose-1-phosphate uridyl transferase thereby inhibiting the formation of UDP-glucose, a precursor of cellulose biosynthesis (note that it was subsequently argued that the concentration of galactose-1-phosphate used in the experiment is unlikely to be physiological [PMID 9225860]. Other studies using galactose-resistant cell lines offered UDP-galactose as the main toxic metabolite (resistant lines were characterized by increased levels of UDP-galactose-4-epimerase). Irrespective of the exact mode of toxicity, plants must exercise a tight control over the levels of free galactose and its phosphorylated derivatives. Although galactose degradation is often understood to occur via the transfer of the UDP moiety of UDP-glucose to galactose-1-phosphate to form UDP-galactose (Leloir pathway, see galactose degradation I (Leloir pathway)), the degradation of galactose has also been shown in plants to occur via the conversion of galactose-1-phosphate to UDP-galactose by an uridyltransferase using UTP as uridine diphosphate source. The uridylation of galactose-1-phosphate is followed by the epimerization of UDP-galactose into UDP-glucose which is thought to play a central role as 'branch point' metabolite (formation of glucose-1-phosphate for energy needs, synthesis of transportable sucrose, or cell-wall synthesis in developing seedlings).
